Organism: Bos taurus
Source: TargetScanHuman 8.0
Method: default predictions from seed matches in 3' UTRs; a lower score predicts stronger repression; sites lie in this species' sequence aligned to the human 3' UTR, and genes are matched by the human symbol

Cumulative weighted context++ score -0.4 or lower (5):
NPTN, KCNN3, TNRC6A, ISL1, RPL28

Score from -0.4 to -0.2 (4):
- GPATCH2L (G-patch domain containing 2 like)
- HSD3B7 (hydroxy-delta-5-steroid dehydrogenase, 3 beta- and steroid delta-isomerase 7)
- PRRX1 (paired related homeobox 1)
- UBE2I (ubiquitin conjugating enzyme E2 I)

Score weaker than -0.2, or not scored (5):
CAPZB, GGCX, HOXA9, JUND, RP1-170O19.20

microRNA family: miR-652 (seed AUGGCGC)
Members: bta-miR-652 AAUGGCGCCACUAGGGUUGUG
